Amino acid metabolism > serine group amino acid biosynthesis > glycine
Physcomitrium patens, MapMan bin assignment (MapMan store resource 542)

Identifier: 4.4.3
Parent bin: Amino acid metabolism > serine group amino acid biosynthesis
Child terms with annotated genes: Amino acid metabolism > serine group amino acid biosynthesis > glycine > serine hydroxymethyltransferase (SHM) (3)

Amino acid metabolism > serine group amino acid biosynthesis > glycine > serine hydroxymethyltransferase (SHM) (3):
pp3c15_6270v3.1 pp3c4_11810v3.1 pp3c4_20570v3.1
